# Glycolysis / Gluconeogenesis - Brevibacterium flavum
KEGG pathway bfv00010
Organism: Brevibacterium flavum (Prokaryotes > Bacteria > Actinomycetota > Corynebacterium)
Derived from the reference map by orthology, which does not show that the pathway is active here.
Class: Metabolism > Carbohydrate metabolism

Glycolysis is the process of converting glucose into pyruvate and generating small amounts of ATP (energy) and NADH (reducing power). It is a central pathway that produces important precursor metabolites: six-carbon compounds of glucose-6P and fructose-6P and three-carbon compounds of glycerone-P, glyceraldehyde-3P, glycerate-3P, phosphoenolpyruvate, and pyruvate. Acetyl-CoA, another important precursor metabolite, is produced by oxidative decarboxylation of pyruvate. When the enzyme genes of this pathway are examined in completely sequenced genomes, the reaction steps of three-carbon compounds from glycerone-P to pyruvate form a conserved core module, which is found in almost all organisms and which sometimes contains operon structures in bacterial genomes. Gluconeogenesis is a synthesis pathway of glucose from noncarbohydrate precursors. It is essentially a reversal of glycolysis with minor variations of alternative paths.

Glycolysis (Embden-Meyerhof pathway), glucose => pyruvate (module M00001, complete in this genome):
1) alpha-D-Glucose => alpha-D-Glucose 6-phosphate. ATP + alpha-D-Glucose <=> ADP + alpha-D-Glucose 6-phosphate (R01786, EC 2.7.1.2). Catalysed by glucokinase: C628_10550, C628_13110. Alternatively: Polyphosphate + alpha-D-Glucose <=> Polyphosphate + alpha-D-Glucose 6-phosphate (R02189, EC 2.7.1.63). Catalysed by polyphosphate glucokinase: C628_09185.
2) alpha-D-Glucose 6-phosphate <=> D-Fructose 6-phosphate (R13199, EC 5.3.1.9). Catalysed by glucose-6-phosphate isomerase: pgi (C628_04705).
3) D-Fructose 6-phosphate => D-Fructose 1,6-bisphosphate. ATP + D-Fructose 6-phosphate <=> ADP + D-Fructose 1,6-bisphosphate (R00756, EC 2.7.1.11). Catalysed by ATP-dependent phosphofructokinase / diphosphate-dependent phosphofructokinase: C628_06740.
4) D-Fructose 1,6-bisphosphate <=> Glycerone phosphate + D-Glyceraldehyde 3-phosphate (R01068, EC 4.1.2.13). Catalysed by fructose-bisphosphate aldolase, class II: C628_13725.
5) Glycerone phosphate <=> D-Glyceraldehyde 3-phosphate. D-Glyceraldehyde 3-phosphate <=> Glycerone phosphate (R01015, EC 5.3.1.1). Catalysed by triosephosphate isomerase (TIM): tpiA (C628_08655).
6) D-Glyceraldehyde 3-phosphate <=> 3-Phospho-D-glyceroyl phosphate. D-Glyceraldehyde 3-phosphate + Orthophosphate + NAD+ <=> 3-Phospho-D-glyceroyl phosphate + NADH + H+ (R01061, EC 1.2.1.12). Catalysed by glyceraldehyde 3-phosphate dehydrogenase (phosphorylating): C628_05165, C628_08665.
7) 3-Phospho-D-glyceroyl phosphate <=> 3-Phospho-D-glycerate. ATP + 3-Phospho-D-glycerate <=> ADP + 3-Phospho-D-glyceroyl phosphate (R01512, EC 2.7.2.3). Catalysed by phosphoglycerate kinase: pgk (C628_08660).
8) 3-Phospho-D-glycerate <=> 2-Phospho-D-glycerate. 2-Phospho-D-glycerate <=> 3-Phospho-D-glycerate (R01518, EC 5.4.2.11). Catalysed by 2,3-bisphosphoglycerate-dependent phosphoglycerate mutase: gpmA (C628_02420).
9) 2-Phospho-D-glycerate <=> Phosphoenolpyruvate. 2-Phospho-D-glycerate <=> Phosphoenolpyruvate + H2O (R00658, EC 4.2.1.11). Catalysed by enolase 1/2/3: eno (C628_05365).
10) Phosphoenolpyruvate => Pyruvate. ATP + Pyruvate <=> ADP + Phosphoenolpyruvate (R00200, EC 2.7.1.40). Catalysed by pyruvate kinase: C628_10085, C628_14460.

Gluconeogenesis, oxaloacetate => fructose-6P (module M00003, complete in this genome):
1) Oxaloacetate => Phosphoenolpyruvate. GTP + Oxaloacetate <=> GDP + Phosphoenolpyruvate + CO2 (R00431, EC 4.1.1.32). Catalysed by phosphoenolpyruvate carboxykinase (GTP): C628_14240. Alternatively: ITP + Oxaloacetate <=> IDP + Phosphoenolpyruvate + CO2 (R00726, EC 4.1.1.32). Catalysed by phosphoenolpyruvate carboxykinase (GTP): C628_14240.
2) Phosphoenolpyruvate <=> 2-Phospho-D-glycerate. Reaction R00658 (eno), as in step 9 of module M00001.
3) 2-Phospho-D-glycerate <=> 3-Phospho-D-glycerate. Reaction R01518 (gpmA), as in step 8 of module M00001.
4) 3-Phospho-D-glycerate <=> 3-Phospho-D-glyceroyl phosphate. Reaction R01512 (pgk), as in step 7 of module M00001.
5) 3-Phospho-D-glyceroyl phosphate <=> D-Glyceraldehyde 3-phosphate. Reaction R01061 (C628_05165, C628_08665), as in step 6 of module M00001.
6) D-Glyceraldehyde 3-phosphate <=> Glycerone phosphate. Reaction R01015 (tpiA), as in step 5 of module M00001.
7) Glycerone phosphate + D-Glyceraldehyde 3-phosphate <=> D-Fructose 1,6-bisphosphate. Reaction R01068 (C628_13725), as in step 4 of module M00001.
8) D-Fructose 1,6-bisphosphate => D-Fructose 6-phosphate. D-Fructose 1,6-bisphosphate + H2O <=> D-Fructose 6-phosphate + Orthophosphate (R00762, EC 3.1.3.11). Catalysed by fructose-1,6-bisphosphatase II: glpX (C628_05550).

Pyruvate oxidation, pyruvate => acetyl-CoA (module M00307, complete in this genome):
1) Pyruvate + Thiamin diphosphate => 2-(alpha-Hydroxyethyl)thiamine diphosphate. Pyruvate + Thiamin diphosphate <=> 2-(alpha-Hydroxyethyl)thiamine diphosphate + CO2 (R00014, EC 1.2.4.1). Catalysed by pyruvate dehydrogenase E1 component: aceE (C628_10845).
2) 2-(alpha-Hydroxyethyl)thiamine diphosphate + Enzyme N6-(lipoyl)lysine <=> [Dihydrolipoyllysine-residue acetyltransferase] S-acetyldihydrolipoyllysine + Thiamin diphosphate (R03270, EC 1.2.4.1). Catalysed by pyruvate dehydrogenase E1 component: aceE.
3) [Dihydrolipoyllysine-residue acetyltransferase] S-acetyldihydrolipoyllysine <=> Acetyl-CoA + Enzyme N6-(dihydrolipoyl)lysine. Acetyl-CoA + Enzyme N6-(dihydrolipoyl)lysine <=> CoA + [Dihydrolipoyllysine-residue acetyltransferase] S-acetyldihydrolipoyllysine (R02569, EC 2.3.1.12). Catalysed by pyruvate dehydrogenase E2 component (dihydrolipoyllysine-residue acetyltransferase): aceF (C628_10650).
  Alternative to steps 1-3: Pyruvate => Acetyl-CoA. Pyruvate + CoA + NAD+ <=> Acetyl-CoA + CO2 + NADH + H+ (R00209, EC 1.2.1.104). Catalysed by pyruvate dehydrogenase E1 component: aceE; dihydrolipoyl dehydrogenase: C628_02245; pyruvate dehydrogenase E2 component (dihydrolipoyllysine-residue acetyltransferase): aceF.
4) Enzyme N6-(dihydrolipoyl)lysine <=> Enzyme N6-(lipoyl)lysine. Enzyme N6-(dihydrolipoyl)lysine + NAD+ <=> Enzyme N6-(lipoyl)lysine + NADH + H+ (R07618, EC 1.8.1.4). Catalysed by dihydrolipoyl dehydrogenase: C628_02245.

Further reactions:
  beta-D-Glucose => beta-D-Glucose 6-phosphate. ATP + beta-D-Glucose <=> ADP + beta-D-Glucose 6-phosphate (R01600, EC 2.7.1.2). Catalysed by glucokinase: C628_10550, C628_13110.
  beta-D-Glucose => beta-D-Glucose 6-phosphate. Polyphosphate + beta-D-Glucose <=> Polyphosphate + beta-D-Glucose 6-phosphate (R02187, EC 2.7.1.63). Catalysed by polyphosphate glucokinase: C628_09185.
  alpha-D-Glucose 6-phosphate <=> beta-D-Glucose 6-phosphate (R02739, EC 5.1.3.15, 5.3.1.9). Catalysed by glucose-6-phosphate 1-epimerase: C628_11275; glucose-6-phosphate isomerase: pgi.
  alpha-D-Glucose 6-phosphate <=> beta-D-Fructose 6-phosphate (R02740, EC 5.3.1.9). Catalysed by glucose-6-phosphate isomerase: pgi.
  D-Fructose 6-phosphate <=> D-Fructose 1,6-bisphosphate. Diphosphate + D-Fructose 6-phosphate <=> Orthophosphate + D-Fructose 1,6-bisphosphate (R00764, EC 2.7.1.90). Catalysed by ATP-dependent phosphofructokinase / diphosphate-dependent phosphofructokinase: C628_06740.
  Pyruvate <=> Phosphoenolpyruvate. ATP + Pyruvate + H2O <=> AMP + Phosphoenolpyruvate + Orthophosphate (R00199, EC 2.7.9.2). Catalysed by pyruvate, water dikinase: C628_03210, C628_03215.
  Acetaldehyde <=> Acetate. Acetaldehyde + NAD+ + H2O <=> Acetate + NADH + H+ (R00710, EC 1.2.1.3). Catalysed by aldehyde dehydrogenase (NAD+): C628_03185, C628_13225.
  Acetaldehyde <=> Acetate. Acetaldehyde + NADP+ + H2O <=> Acetate + NADPH + H+ (R00711, EC 1.2.1.-). Catalysed by aldehyde dehydrogenase: C628_13855.
  (S)-Lactate <=> Pyruvate. (S)-Lactate + NAD+ <=> Pyruvate + NADH + H+ (R00703, EC 1.1.1.27). Catalysed by L-lactate dehydrogenase: ldh (C628_14465).
  Ethanol <=> Acetaldehyde. Ethanol + NADP+ <=> Acetaldehyde + NADPH + H+ (R00746, EC 1.1.1.2). Catalysed by alcohol dehydrogenase (NADP+): C628_01850.
  Ethanol <=> Acetaldehyde. Ethanol + NAD+ <=> Acetaldehyde + NADH + H+ (R00754, EC 1.1.1.1). Catalysed by alcohol dehydrogenase, propanol-preferring: C628_13915.

Modules complete in this genome:
  Glycolysis, core module involving three-carbon compounds (M00002)
  Gluconeogenesis, oxaloacetate => fructose-6P (M00003)
  Glycolysis (Embden-Meyerhof pathway), glucose => pyruvate (M00001)
  Pyruvate oxidation, pyruvate => acetyl-CoA (M00307)
